7-cyano-7-deazaguanine biosynthesis in Halopseudomonas xinjiangensis

Class: Purine metabolism. Proteins placed by automatic annotation (unreviewed entries).

Member: 6-carboxytetrahydropterin synthase (EC 4.1.2.50). Genes: SAMN05216421_1002 (A0A1H1PW63)
  7,8-dihydroneopterin 3'-triphosphate + H2O = 6-carboxy-5,6,7,8-tetrahydropterin + triphosphate + acetaldehyde + 2 H(+) [RHEA:27966]
Member: 7-carboxy-7-deazaguanine synthase (EC 4.3.99.3). Genes: queE (SAMN05216421_2051, A0A1H1UGX7)
  6-carboxy-5,6,7,8-tetrahydropterin + H(+) = 7-carboxy-7-carbaguanine + NH4(+) [RHEA:27974]
Member: 7-cyano-7-deazaguanine synthase (EC 6.3.4.20). Genes: queC (SAMN05216421_2050, A0A1H1UGT8)
  7-carboxy-7-carbaguanine + NH4(+) + 2 ATP = 7-cyano-7-carbaguanine + 2 AMP + 2 diphosphate + 2 H(+) [RHEA:27982]
